AGORA2 Proteus vulgaris NCTC13145: Glyoxylate and dicarboxylate metabolism
Organism: Proteus vulgaris NCTC13145
5 reactions and 8 genes.
Reactions are grouped by the subsystem they have in other AGORA2 strains.

1. Formate Dehydrogenase, EC 1.2.1.2
   Formate + NAD+ → CO2 + NADH  (cytoplasm)
   Genes: Proteus_vulgaris_NCTC13145__.RAST.CDS.1715 or Proteus_vulgaris_NCTC13145__.RAST.CDS.1714 or Proteus_vulgaris_NCTC13145__.RAST.CDS.1712 or Proteus_vulgaris_NCTC13145__.RAST.CDS.1713 or Proteus_vulgaris_NCTC13145__.RAST.CDS.1716

2. Glyoxylate synthase, reversible, EC 2.3.3.9
   CoA + H+ + L-malate ⇌ Acetyl-CoA + glyoxylate + H2O  (cytoplasm)
   Genes: Proteus_vulgaris_NCTC13145__.RAST.CDS.1365

3. Glycolate dehydrogenase (NAD), EC 1.1.1.26
   glyoxylate + H+ + NADH → glycolate + NAD+  (cytoplasm)
   Genes: Proteus_vulgaris_NCTC13145__.RAST.CDS.627 and Proteus_vulgaris_NCTC13145__.RAST.CDS.627

4. Glycolate Dehydrogenase (NADP), EC 1.1.1.79
   glyoxylate + H+ + NADPH → glycolate + NADP+  (cytoplasm)
   Genes: Proteus_vulgaris_NCTC13145__.RAST.CDS.627 and Proteus_vulgaris_NCTC13145__.RAST.CDS.627

5. Phosphoglycolate Phosphatase, EC 3.1.3.18
   2-phosphonatoglycolate(3-) + H2O → glycolate + phosphate  (cytoplasm)
   Genes: Proteus_vulgaris_NCTC13145__.RAST.CDS.1650

Genes: Proteus_vulgaris_NCTC13145__.RAST.CDS.1715, Proteus_vulgaris_NCTC13145__.RAST.CDS.1714, Proteus_vulgaris_NCTC13145__.RAST.CDS.1712, Proteus_vulgaris_NCTC13145__.RAST.CDS.1713, Proteus_vulgaris_NCTC13145__.RAST.CDS.1716, Proteus_vulgaris_NCTC13145__.RAST.CDS.1365, Proteus_vulgaris_NCTC13145__.RAST.CDS.627, Proteus_vulgaris_NCTC13145__.RAST.CDS.1650